Pathway: Phosphonate and phosphinate metabolism - Mirounga leonina (Southern elephant seal)
KEGG pathway mlx00440
Organism: Mirounga leonina (Southern elephant seal) (Eukaryotes > Animals > Mammals > Carnivora)
Genes are placed on KEGG's reference pathway by orthology. The organism may not use every step.
Class: Metabolism > Metabolism of other amino acids

Natural products containing carbon-phosphorous bonds, so-called C-P compounds, are derivatives of phosphonate and phosphinate with substitution of alkyl group for hydrogen of phosphorus-hydrogen bonds. C-P compounds have been found in many organisms, but only protists and bacteria, mostly Actinobacteria, have biosynthetic capacity. A common reaction in the biosynthetic pathway is C-P bond forming reaction from phosphoenolpyruvate (PEP) to phosphonopyruvate (PnPy) catalyzed by PEP phosphomutase. 2-Aminoethylphosphonate (AEP) is the most abundant C-P compound in the natural world. AEP derivatives include phosphonoprotein, phosphonoglycan, and phosphonolipid. Other known C-P compounds are bioactive substances used in medicine (antibiotics) and agriculture (herbicide) such as fosfomycin, FR-33289, rhizocticin, and bialaphos.

## Reactions
- 2-Aminoethylphosphonate => CMP-2-aminoethylphosphonate. CTP + 2-Aminoethylphosphonate <=> Diphosphate + CMP-2-aminoethylphosphonate (R04247, EC 2.7.7.14). Catalysed by ethanolamine-phosphate cytidylyltransferase: PCYT2 (118024160).
- CMP-2-aminoethylphosphonate => Diacylglyceryl-2-aminoethylphosphonate. CMP-2-aminoethylphosphonate + 1,2-Diacyl-sn-glycerol <=> CMP + Diacylglyceryl-2-aminoethylphosphonate (R04920, EC 2.7.8.1). Catalysed by ethanolaminephosphotransferase: SELENOI (118007673); choline/ethanolamine phosphotransferase: CEPT1 (118019008).
- N-Trimethyl-2-aminoethylphosphonate => CMP-N-trimethyl-2-aminoethylphosphonate. CTP + N-Trimethyl-2-aminoethylphosphonate <=> Diphosphate + CMP-N-trimethyl-2-aminoethylphosphonate (R02590, EC 2.7.7.15). Catalysed by choline-phosphate cytidylyltransferase: PCYT1A (118006982), PCYT1B (118007823).
- CMP-N-trimethyl-2-aminoethylphosphonate => Diacylglyceryl-N-trimethyl-2-aminoethylphosphonate. CMP-N-trimethyl-2-aminoethylphosphonate + 1,2-Diacyl-sn-glycerol <=> CMP + Diacylglyceryl-N-trimethyl-2-aminoethylphosphonate (R04922, EC 2.7.8.2). Catalysed by diacylglycerol cholinephosphotransferase: CHPT1 (117998823); choline/ethanolamine phosphotransferase: CEPT1.
